Organism: Flavobacterium rakeshii. Proteins placed by automatic annotation (unreviewed entries).

Sub-pathway: 7,8-dihydroneopterin triphosphate from GTP
Step 1 of 1: GTP cyclohydrolase I (EC 3.5.4.16). Genes: folE (GN157_09710, A0A6N8HD46)
  GTP + H2O = 7,8-dihydroneopterin 3'-triphosphate + formate + H(+) [RHEA:17473]

Pathway: 7,8-dihydroneopterin triphosphate biosynthesis (cofactor biosynthesis) in Flavobacterium rakeshii.
